Organism: Devosia soli. Proteins placed by automatic annotation (unreviewed entries).

Sub-pathway: (S)-tetrahydrodipicolinate from L-aspartate
Step 1 of 4: aspartate kinase (EC 2.7.2.4). Genes: VW35_12205 (A0A0F5L812)
  L-aspartate + ATP = 4-phospho-L-aspartate + ADP [RHEA:23776]
Step 2 of 4: aspartate-semialdehyde dehydrogenase (EC 1.2.1.11). Genes: asd (VW35_10600, A0A0F5L9N1)
  L-aspartate 4-semialdehyde + phosphate + NADP(+) = 4-phospho-L-aspartate + NADPH + H(+) [RHEA:24284]
Step 3 of 4: 4-hydroxy-tetrahydrodipicolinate synthase (EC 4.3.3.7). Genes: dapA (VW35_02745, A0A0F5LFE2)
  L-aspartate 4-semialdehyde + pyruvate = (2S,4S)-4-hydroxy-2,3,4,5-tetrahydrodipicolinate + H2O + H(+) [RHEA:34171]
Step 4 of 4: 4-hydroxy-tetrahydrodipicolinate reductase (EC 1.17.1.8). Genes: dapB (VW35_09940, A0A0F5L8T8)
  (S)-2,3,4,5-tetrahydrodipicolinate + NAD(+) + H2O = (2S,4S)-4-hydroxy-2,3,4,5-tetrahydrodipicolinate + NADH + H(+) [RHEA:35323]
  (S)-2,3,4,5-tetrahydrodipicolinate + NADP(+) + H2O = (2S,4S)-4-hydroxy-2,3,4,5-tetrahydrodipicolinate + NADPH + H(+) [RHEA:35331]

Sub-pathway: LL-2,6-diaminopimelate from (S)-tetrahydrodipicolinate (succinylase route)
Step 1 of 3: 2,3,4,5-tetrahydropyridine-2,6-dicarboxylate N-succinyltransferase (EC 2.3.1.117). Genes: dapD (VW35_18010, A0A0F5L367)
  (S)-2,3,4,5-tetrahydrodipicolinate + succinyl-CoA + H2O = (S)-2-succinylamino-6-oxoheptanedioate + CoA [RHEA:17325]
Step 3 of 3: succinyl-diaminopimelate desuccinylase (EC 3.5.1.18). Genes: dapE (VW35_18015, A0A0F5L2M6)
  N-succinyl-(2S,6S)-2,6-diaminopimelate + H2O = (2S,6S)-2,6-diaminopimelate + succinate [RHEA:22608]

Sub-pathway: DL-2,6-diaminopimelate from LL-2,6-diaminopimelate
Step 1 of 1: diaminopimelate epimerase (EC 5.1.1.7). Genes: dapF (VW35_10445, A0A0F5L9E9)
  (2S,6S)-2,6-diaminopimelate = meso-2,6-diaminopimelate [RHEA:15393]

Sub-pathway: L-lysine from DL-2,6-diaminopimelate
Step 1 of 1: diaminopimelate decarboxylase (EC 4.1.1.20). Genes: lysA (VW35_11900, A0A0F5L7E5)
  meso-2,6-diaminopimelate + H(+) = L-lysine + CO2 [RHEA:15101]

Pathway: L-lysine biosynthesis via DAP pathway (amino-acid biosynthesis) in Devosia soli.
